16bestgem Desmarestia herbacea MALE: coenzyme A biosynthesis II (eukaryotic)
Organism: Desmarestia herbacea
4 reactions and 12 genes.

- (R)-4'-phosphopantothenate + L-cysteine + ATP => H+ + (R)-4'-phosphopantothenoyl-L-cysteine + diphosphate + AMP in the cytosol. (R)-4'-Phosphopantothenate:L-cysteine ligase, encoded by D_herbacea_M_contig45_11080_1.
- H+ + (R)-4'-phosphopantothenoyl-L-cysteine => 4'-phosphopantetheine + CO2 in the cytosol. phosphopantothenoylcysteine decarboxylase, encoded by (D_herbacea_M_contig99_16261_1) or (D_herbacea_M_contig50_11978_1) or (D_herbacea_M_contig605_13397_1) or (D_herbacea_M_contig268_7252_1) or (D_herbacea_M_contig632_13634_1) or (D_herbacea_M_contig178_4099_1).
- H+ + 4'-phosphopantetheine + ATP => 3'-dephospho-CoA + diphosphate in the cytosol. ATP:pantetheine-4'-phosphate adenylyltransferase, encoded by (D_herbacea_M_contig19_4482_1) or (D_herbacea_M_contig23_6227_1) or (D_herbacea_M_contig7_14193_1) or (D_herbacea_M_contig23_6226_1 and D_herbacea_M_contig23_6227_1).
- 3'-dephospho-CoA + ATP => CoA + ADP + H+ in the cytosol. ATP:dephospho-CoA 3'-phosphotransferase, encoded by (D_herbacea_M_contig23_6227_1) or (D_herbacea_M_contig7_14193_1) or (D_herbacea_M_contig23_6226_1 and D_herbacea_M_contig23_6227_1) or (D_herbacea_M_contig39_9935_1).